superpathway of thiamine diphosphate biosynthesis III (eukaryotes)

Organism: Nelumbo nucifera
Source: SacredlotusCyc enzyme list, placed on PMN pathways by enzyme name (computationally predicted pathway/genome database)

Reactions in order:
[4-amino-2-methyl-5-diphosphomethylpyrimidine biosynthesis]
1. S-adenosyl-L-methionine + 5-amino-1-(5-phospho-β-D-ribosyl)imidazole => 4-amino-2-methyl-5-(phosphooxymethyl)pyrimidine + 5'-deoxyadenosine + L-methionine + formate + carbon monoxide + 3 H+ (EC 4.1.99.17; PYRIMSYN1-RXN)
   enzyme: phosphomethylpyrimidine synthase, encoded by LOC104601214
2. 4-amino-2-methyl-5-(phosphooxymethyl)pyrimidine + ATP => 4-amino-2-methyl-5-(diphosphooxymethyl)pyrimidine + ADP (EC 2.7.4.7; PYRIMSYN3-RXN)
   enzyme: phosphomethylpyrimidine kinase, encoded by LOC104589634
[thiazole biosynthesis III]
3. glycine + a [protein]-L-cysteine + NAD+ => 2-carboxylate-4-methyl-5-beta-(ethyl adenosine 5-diphosphate) thiazole + nicotinamide + a [protein]-2-aminoprop-2-enoate + 3 H2O + 2 H+ (EC 2.4.2.60; RXNQT-4300)
4. 2-carboxylate-4-methyl-5-beta-(ethyl adenosine 5-diphosphate) thiazole + H2O => AMP + 4-methyl-5-(2-phosphooxyethyl)thiazole + CO2 + H+ (RXNQT-4301)
[thiamine diphosphate biosynthesis IV (eukaryotes)]
5. 4-methyl-5-(2-phosphooxyethyl)thiazole + 4-amino-2-methyl-5-(diphosphooxymethyl)pyrimidine + H+ => thiamine phosphate + diphosphate (EC 2.5.1.3; THI-P-SYN-RXN)
   enzyme: thiamine phosphate synthase, encoded by LOC104606910, LOC104589634
6. thiamine phosphate + H2O => thiamine + phosphate (EC 3.1.3.100; RXNQT-4191)
   no enzyme is linked to this step in the database
7. thiamine + ATP => H+ + thiamine diphosphate + AMP (EC 2.7.6.2; THIAMIN-PYROPHOSPHOKINASE-RXN)
   enzyme: thiamine pyrophosphokinase, encoded by LOC104592275, LOC104606153

Genes (5): LOC104601214, LOC104589634, LOC104606910, LOC104592275, LOC104606153

Identifier: THISYNARA-PWY
Synonyms: vitamin B1 biosynthesis IV (eukaryotes); thiamine diphosphate biosynthesis (plants)
Pathway class: Thiamine Biosynthesis
Sub-pathways: thiamine diphosphate biosynthesis IV (eukaryotes); 4-amino-2-methyl-5-diphosphomethylpyrimidine biosynthesis
Evidence in the reference record: computational

Summary (from the reference record of this pathway):
General Background Thiamine diphosphate, also known as vitamin B1, is known to play a fundamental role in energy metabolism. It is an essential cofactor for a variety of enzymes such as transketolase, pyruvate dehydrogenase, pyruvate decarboxylase, and α-ketoglutarate dehydrogenase [PMID 15326535]. Its discovery followed from the original early research on the anti-beriberi factor found in rice bran. Beriberi, a neurological disease, was particularly prevalent in Asia, where the refining of rice resulted in the removal of the thiamine-containing husk. Thiamine is synthesized de novo by microorganisms, plants and some lower eukaryotes (e.g. Plasmodium), but not by higher eukaryotes, which must obtain it through their diet. About This Pathway The thiamine biosynthesis pathway illustrated here has been most extensively studied in the yeast Saccharomyces cerevisiae and the plant Arabidopsis thaliana col. Thiamine phosphate is formed by the coupling of two moieties, the pyrimidine 4-amino-2-methyl-5-(diphosphomethyl)pyrimidine and the thiazole 4-methyl-5-(2-phosphooxyethyl)thiazole, which are produced by two different pathways. In eukaryotes thiamine phosphate is first dephosphorylated intothiamine, which is diphosphorylated to thiamine diphosphate, the activive form of thiamine. The occurrence of thiamine triphosphate in plants has also been demonstrated; however the physiological function of that compound remains to be shown [PMID 12943234]. While many of the enzymes involved in eukaryotic thiamine biosynthesis have been identified, most of the enzymes have not been extensively characterized at a biochemical level. Moreover, several steps in the pathway require further clarification. For example, the source of the sulfur in thiazole has not been identified, and the gene encoding the putative TMP phosphatase has not been discovered. The subcellular compartmentalization of thiamine biosynthesis is also a subject of on-going investigation. The Arabidopsis proteins TH1, ThiC, and TH1 all localize to the chloroplasts [PMID 18048325, 18332905, 17174261, 11575719], but THI1 can also localize to the mitochondria [PMID 11575719]. The downstream TPK1 and TPK2 enzymes are both cytosolic in Arabidopsis [PMID 17611796], suggesting that intermediates in the vitamin B1 biosynthesis pathway may need to be transported out of organelles for thiamine diphosphate synthesis to be completed. In addition, because TPP is used as a cofactor for enzymes present in different organelles, TPP transporters likely exist as well [PMID 17611796].
